Beta-ketoadipate pathway in Acinetobacter gyllenbergii CIP 110306 = MTCC 11365

Class: Aromatic compound metabolism. Proteins placed by automatic annotation (unreviewed entries).

Sub-pathway: 5-oxo-4,5-dihydro-2-furylacetate from catechol
Step 1 of 3: catechol 1,2-dioxygenase (EC 1.13.11.1). Genes: F957_02565 (A0A829HHZ9)
  catechol + O2 = cis,cis-muconate + 2 H(+) [RHEA:23852]
Step 3 of 3: muconolactone Delta-isomerase (EC 5.3.3.4). Genes: F957_02564 (A0A829HGT7)
  (S)-muconolactone = (4,5-dihydro-5-oxofuran-2-yl)-acetate [RHEA:12348]
